Organism: Parabacteroides gordonii MS-1 = DSM 23371. Proteins placed by automatic annotation (unreviewed entries).

Sub-pathway: acetyl-CoA from acetate
Step 1 of 2: acetate kinase (EC 2.7.2.1). Genes: ackA (HMPREF1536_01452, A0A0F5JLZ5)
  acetate + ATP = acetyl phosphate + ADP [RHEA:11352]

Pathway: acetyl-CoA biosynthesis (metabolic intermediate biosynthesis) in Parabacteroides gordonii MS-1 = DSM 23371.
